Glycine biosynthesis in Desulfuribacillus stibiiarsenatis

Class: Amino-acid biosynthesis. Proteins placed by automatic annotation (unreviewed entries).

Sub-pathway: glycine from L-serine
Step 1 of 1: glycine hydroxymethyltransferase (EC 2.1.2.1). Genes: glyA (BHU72_04920, A0A1E5L5K0)
  (6R)-5,10-methylene-5,6,7,8-tetrahydrofolate + glycine + H2O = (6S)-5,6,7,8-tetrahydrofolate + L-serine [RHEA:15481]
